Organism: Habropoda laboriosa. Proteins placed by automatic annotation (unreviewed entries).

Member: fructose-bisphosphatase (EC 3.1.3.11). Genes: WH47_00422 (A0A0L7R7B1)
  beta-D-fructose 1,6-bisphosphate + H2O = beta-D-fructose 6-phosphate + phosphate [RHEA:11064]
Member: triose-phosphate isomerase (EC 5.3.1.1). Genes: WH47_10815 (A0A0L7RCW0)
  D-glyceraldehyde 3-phosphate = dihydroxyacetone phosphate [RHEA:18585]

Pathway: gluconeogenesis (carbohydrate biosynthesis) in Habropoda laboriosa.
